A KEGG organism pathway
Organism: Usitatibacter rugosus (Prokaryotes > Bacteria > Betaproteobacteria > Usitatibacter)
Derived from the reference map by orthology, which does not show that the pathway is active here.

Genes:
* mfd (DSM104443_01303): Transcription-repair-coupling factor [K03723; EC 5.6.2.4]
* uvrA_1 (DSM104443_00461): UvrABC system protein A [K03701]
* uvrA_2 (DSM104443_03615): UvrABC system protein A [K03701]
* uvrB (DSM104443_02217): UvrABC system protein B [K03702]
* uvrC (DSM104443_02373): UvrABC system protein C [K03703]
* rep (DSM104443_00151): ATP-dependent DNA helicase Rep [K03657; EC 5.6.2.4]
* polA_1 (DSM104443_00156): DNA polymerase I [K02335; EC 2.7.7.7]
* ligA (DSM104443_01017): DNA ligase [K01972; EC 6.5.1.2]

This pathway is Nucleotide excision repair - Usitatibacter rugosus.
KEGG pathway uru03420
Class: Genetic Information Processing > Replication and repair

Nucleotide excision repair (NER) is a mechanism to recognize and repair bulky DNA damage caused by compounds, environmental carcinogens, and exposure to UV-light. In humans hereditary defects in the NER pathway are linked to at least three diseases: xeroderma pigmentosum (XP), Cockayne syndrome (CS), and trichothiodystrophy (TTD). The repair of damaged DNA involves at least 30 polypeptides within two different sub-pathways of NER known as transcription-coupled repair (TCR-NER) and global genome repair (GGR-NER). TCR refers to the expedited repair of lesions located in the actively transcribed strand of genes by RNA polymerase II (RNAP II). In GGR-NER the first step of damage recognition involves XPC-hHR23B complex together with XPE complex (in prokaryotes, uvrAB complex). The following steps of GGR-NER and TCR-NER are similar.
